A KEGG organism pathway
Organism: Streptococcus constellatus subsp. pharyngis C232 (Prokaryotes > Bacteria > Bacilli > Streptococcus)
Projected from a reference pathway through KEGG orthologs, so not all of it need apply to this organism.

## Genes
  secA (SCRE_1540): preprotein translocase subunit SecA [K03070; EC 7.4.2.8]
  secG (SCRE_0785): preprotein translocase subunit SecG [K03075]
  secY (SCRE_1742): preprotein translocase subunit SecY [K03076]
  spi (SCRE_0234): signal peptidase I [K03100; EC 3.4.21.89]
  SCRE_0696: putative signal peptidase [K03100; EC 3.4.21.89]
  lspA (SCRE_0997): putative signal peptidase II [K03101; EC 3.4.23.36]
  ffh (SCRE_0861): signal recognition particle subunit SRP54 [K03106; EC 3.6.5.4]
  ftsY (SCRE_1065): fused signal recognition particle receptor [K03110]
  yajC1 (SCRE_1587): preprotein translocase subunit YajC [K03210]
  yajC (SCRE_1668): preprotein translocase subunit YajC [K03210]
  SCRE_0152: YidC/Oxa1 family membrane protein insertase [K03217]
  yidC (SCRE_1458): YidC/Oxa1 family membrane protein insertase [K03217]

Name of this pathway: Protein export - Streptococcus constellatus subsp. pharyngis C232
KEGG pathway scon03060
Class: Genetic Information Processing > Folding, sorting and degradation
